Coenzyme A biosynthesis in Kaistella chaponensis

Class: Cofactor biosynthesis. Proteins placed by automatic annotation (unreviewed entries).

Sub-pathway: CoA from (R)-pantothenate
Step 1 of 5: pantothenate kinase (EC 2.7.1.33). Genes: coaX (SAMN05421789_105197, A0A1N7LL50)
  (R)-pantothenate + ATP = (R)-4'-phosphopantothenate + ADP + H(+) [RHEA:16373]
Step 3 of 5: phosphopantothenoylcysteine decarboxylase (EC 4.1.1.36); phosphopantothenate--cysteine ligase (CTP) (EC 6.3.2.5). Genes: coaBC (SAMN05421789_10452, A0A1N7KX72)
  N-[(R)-4-phosphopantothenoyl]-L-cysteine + H(+) = (R)-4'-phosphopantetheine + CO2 [RHEA:16793]
  (R)-4'-phosphopantothenate + L-cysteine + CTP = N-[(R)-4-phosphopantothenoyl]-L-cysteine + CMP + diphosphate + H(+) [RHEA:19397]
Step 4 of 5: pantetheine-phosphate adenylyltransferase (EC 2.7.7.3). Genes: coaD (SAMN05421789_102209, A0A1N7JM79)
  (R)-4'-phosphopantetheine + ATP + H(+) = 3'-dephospho-CoA + diphosphate [RHEA:19801]
Step 5 of 5: dephospho-CoA kinase (EC 2.7.1.24). Genes: coaE (SAMN05421789_102196, A0A1N7JLQ6)
  3'-dephospho-CoA + ATP = ADP + CoA + H(+) [RHEA:18245]
